# Phenylalanine metabolism - Janibacter limosus
KEGG pathway jli00360
Organism: Janibacter limosus (Prokaryotes > Bacteria > Actinomycetota > Janibacter)
Genes are placed on KEGG's reference pathway by orthology. The organism may not use every step.
Only part of this genome's gene assignments is listed here.
Class: Metabolism > Amino acid metabolism

## Trans-cinnamate degradation, trans-cinnamate => acetyl-CoA (module M00545, complete in this genome)
1) trans-Cinnamate => cis-3-(3-Carboxyethenyl)-3,5-cyclohexadiene-1,2-diol. trans-Cinnamate + Oxygen + NADH + H+ <=> cis-3-(3-Carboxyethenyl)-3,5-cyclohexadiene-1,2-diol + NAD+ (R06783, EC 1.14.12.19). Catalysed by 3-phenylpropionate/trans-cinnamate dioxygenase ferredoxin reductase component: EXU32_13195, EXU32_14345, EXU32_15900, EXU32_16380; 3-phenylpropionate/trans-cinnamate dioxygenase ferredoxin component: EXU32_06145.
2) cis-3-(3-Carboxyethenyl)-3,5-cyclohexadiene-1,2-diol => trans-2,3-Dihydroxycinnamate. Reaction R06785.
3) From the substrate of step 1: trans-Cinnamate => trans-3-Hydroxycinnamate. Reaction R06781.
4) trans-3-Hydroxycinnamate => trans-2,3-Dihydroxycinnamate. trans-3-Hydroxycinnamate + Oxygen + NADH + H+ <=> trans-2,3-Dihydroxycinnamate + H2O + NAD+ (R06787, EC 1.14.13.127). Catalysed by 3-(3-hydroxy-phenyl)propionate hydroxylase: EXU32_08220, EXU32_08520.
5) trans-2,3-Dihydroxycinnamate => 2-Hydroxy-6-ketononatrienedioate. trans-2,3-Dihydroxycinnamate + Oxygen <=> 2-Hydroxy-6-ketononatrienedioate (R06788, EC 1.13.11.16). Catalysed by 2,3-dihydroxyphenylpropionate 1,2-dioxygenase: EXU32_08225.
6) 2-Hydroxy-6-ketononatrienedioate => 2-Hydroxy-2,4-pentadienoate. 2-Hydroxy-6-ketononatrienedioate + H2O <=> 2-Hydroxy-2,4-pentadienoate + Fumarate (R06789, EC 3.7.1.14). Catalysed by 2-hydroxy-6-oxonona-2,4-dienedioate hydrolase: EXU32_08230.
7) 2-Hydroxy-2,4-pentadienoate => 4-Hydroxy-2-oxopentanoate. 2-Hydroxy-2,4-pentadienoate + H2O <=> 4-Hydroxy-2-oxopentanoate (R02601, EC 4.2.1.80). Catalysed by 2-keto-4-pentenoate hydratase: EXU32_15370.
8) 4-Hydroxy-2-oxopentanoate => Acetaldehyde. Acetaldehyde + Pyruvate <=> 4-Hydroxy-2-oxopentanoate (R00750, EC 4.1.3.39). Catalysed by 4-hydroxy 2-oxovalerate aldolase: dmpG (EXU32_15360).
9) Acetaldehyde <=> Acetyl-CoA. Acetaldehyde + CoA + NAD+ <=> Acetyl-CoA + NADH + H+ (R00228, EC 1.2.1.10). Catalysed by acetaldehyde dehydrogenase: EXU32_15365.

## Phenylacetate degradation, phenylaxetate => acetyl-CoA/succinyl-CoA (module M00878, partly present)
1) Phenylacetic acid => Phenylacetyl-CoA. Reaction R02539.
2) Phenylacetyl-CoA => 2-(1,2-Epoxy-1,2-dihydrophenyl)acetyl-CoA. Reaction R09838.
3) 2-(1,2-Epoxy-1,2-dihydrophenyl)acetyl-CoA <=> 2-Oxepin-2(3H)-ylideneacetyl-CoA (R09837, EC 5.3.3.18). Catalysed by 2-(1,2-epoxy-1,2-dihydrophenyl)acetyl-CoA isomerase: EXU32_12410, EXU32_13940, EXU32_14825.
4) 2-Oxepin-2(3H)-ylideneacetyl-CoA => 3-Oxo-5,6-dehydrosuberyl-CoA semialdehyde. 2-Oxepin-2(3H)-ylideneacetyl-CoA + H2O <=> 3-Oxo-5,6-dehydrosuberyl-CoA semialdehyde (R09836, EC 3.3.2.12). Catalysed by oxepin-CoA hydrolase / 3-oxo-5,6-dehydrosuberyl-CoA semialdehyde dehydrogenase: paaZ (EXU32_11310).
5) 3-Oxo-5,6-dehydrosuberyl-CoA semialdehyde => 3-Oxo-5,6-dehydrosuberyl-CoA. 3-Oxo-5,6-dehydrosuberyl-CoA semialdehyde + NADP+ + H2O <=> 3-Oxo-5,6-dehydrosuberyl-CoA + NADPH + H+ (R09820, EC 1.2.1.91). Catalysed by oxepin-CoA hydrolase / 3-oxo-5,6-dehydrosuberyl-CoA semialdehyde dehydrogenase: paaZ.
6) 3-Oxo-5,6-dehydrosuberyl-CoA => 5-Carboxy-2-pentenoyl-CoA. 3-Oxo-5,6-dehydrosuberyl-CoA + CoA <=> 5-Carboxy-2-pentenoyl-CoA + Acetyl-CoA (R09839, EC 2.3.1.223). Catalysed by 2-(1,2-epoxy-1,2-dihydrophenyl)acetyl-CoA isomerase: EXU32_12410, EXU32_13940, EXU32_14825.
7) 5-Carboxy-2-pentenoyl-CoA => (3S)-3-Hydroxyadipyl-CoA. 5-Carboxy-2-pentenoyl-CoA + H2O <=> (3S)-3-Hydroxyadipyl-CoA (R06942, EC 4.2.1.17). Catalysed by enoyl-CoA hydratase: EXU32_01205, EXU32_10380.
8) (3S)-3-Hydroxyadipyl-CoA => 3-Oxoadipyl-CoA. (3S)-3-Hydroxyadipyl-CoA + NAD+ <=> 3-Oxoadipyl-CoA + NADH + H+ (R06941, EC 1.1.1.157). Catalysed by 3-hydroxybutyryl-CoA dehydrogenase: EXU32_03090, EXU32_10485, EXU32_11315, EXU32_13190.
9) 3-Oxoadipyl-CoA => Succinyl-CoA. Reaction R00829.

## Further reactions
3-(2,3-Dihydroxyphenyl)propanoate => 2-Hydroxy-6-oxonona-2,4-diene-1,9-dioate. 3-(2,3-Dihydroxyphenyl)propanoate + Oxygen <=> 2-Hydroxy-6-oxonona-2,4-diene-1,9-dioate (R04376, EC 1.13.11.16). Catalysed by 2,3-dihydroxyphenylpropionate 1,2-dioxygenase: EXU32_08225.
2-Hydroxy-6-oxonona-2,4-diene-1,9-dioate => Succinate + 2-Hydroxy-2,4-pentadienoate. 2-Hydroxy-2,4-pentadienoate + Succinate <=> 2-Hydroxy-6-oxonona-2,4-diene-1,9-dioate + H2O (R02603, EC 3.7.1.14). Catalysed by 2-hydroxy-6-oxonona-2,4-dienedioate hydrolase: EXU32_08230.
3-(3-Hydroxyphenyl)propanoic acid => 3-(2,3-Dihydroxyphenyl)propanoate. 3-(3-Hydroxyphenyl)propanoic acid + Oxygen + NADH + H+ <=> 3-(2,3-Dihydroxyphenyl)propanoate + H2O + NAD+ (R06786, EC 1.14.13.127). Catalysed by 3-(3-hydroxy-phenyl)propionate hydroxylase: EXU32_08220, EXU32_08520.
Phenylpropanoate => cis-3-(Carboxy-ethyl)-3,5-cyclo-hexadiene-1,2-diol. Phenylpropanoate + Oxygen + NADH + H+ <=> cis-3-(Carboxy-ethyl)-3,5-cyclo-hexadiene-1,2-diol + NAD+ (R06782, EC 1.14.12.19). Catalysed by 3-phenylpropionate/trans-cinnamate dioxygenase ferredoxin reductase component: EXU32_13195, EXU32_14345, EXU32_15900, EXU32_16380; 3-phenylpropionate/trans-cinnamate dioxygenase ferredoxin component: EXU32_06145.
Phenylpyruvate <=> L-Phenylalanine. L-Phenylalanine + 2-Oxoglutarate <=> Phenylpyruvate + L-Glutamate (R00694, EC 2.6.1.9). Catalysed by histidinol-phosphate aminotransferase: hisC (EXU32_00775), EXU32_05265.
D-Phenylalanine => Phenylpyruvate. D-Phenylalanine + H2O + Quinone <=> Phenylpyruvate + Ammonia + Hydroquinone (R01374, EC 1.4.5.1). Catalysed by D-amino-acid dehydrogenase: EXU32_13985.
Phenylpyruvate => 2-Hydroxyphenylacetate. Phenylpyruvate + Oxygen <=> 2-Hydroxyphenylacetate + CO2 (R01372, EC 1.13.11.27). Catalysed by 4-hydroxyphenylpyruvate dioxygenase: hppD (EXU32_03595).
Phenylacetaldehyde <=> Phenylacetic acid. Phenylacetaldehyde + NAD+ + H2O <=> Phenylacetic acid + NADH + H+ (R02536, EC 1.2.1.39). Catalysed by phenylacetaldehyde dehydrogenase: EXU32_11085.
2-Phenylacetamide => Phenylacetic acid. 2-Phenylacetamide + H2O <=> Phenylacetic acid + Ammonia (R02540, EC 3.5.1.4). Catalysed by amidase: EXU32_00850, EXU32_03365.
L-Phenylalanine => L-Tyrosine. Tetrahydrobiopterin + L-Phenylalanine + Oxygen <=> Dihydrobiopterin + L-Tyrosine + H2O (R01795, EC 1.14.16.1). Catalysed by phenylalanine-4-hydroxylase: EXU32_01335.

## Modules complete in this genome
Trans-cinnamate degradation, trans-cinnamate => acetyl-CoA (M00545)
